Organism: Manihot esculenta
Source: MapMan bin assignment (MapMan store resource 540)

Endoribonuclease component (1):
- LOC110615528 (endoribonuclease Dicer homolog 1)

Component (1):
LOC110614312

Component SERRATE (2):
LOC110626331, manes.s021700

Component TOUGH (1):
- LOC110615179 (G patch domain-containing protein TGH)

MapMan bin: RNA processing > mRNA silencing > miRNA pathway > miRNA biogenesis > DCL1-HYL1 miRNA biogenesis complex
Identifier: 16.5.2.1.1
Parent bin: RNA processing > mRNA silencing > miRNA pathway > miRNA biogenesis
Child terms with annotated genes: RNA processing > mRNA silencing > miRNA pathway > miRNA biogenesis > DCL1-HYL1 miRNA biogenesis complex > endoribonuclease component DCL1 (1); RNA processing > mRNA silencing > miRNA pathway > miRNA biogenesis > DCL1-HYL1 miRNA biogenesis complex > component HYL1 (1); RNA processing > mRNA silencing > miRNA pathway > miRNA biogenesis > DCL1-HYL1 miRNA biogenesis complex > component SERRATE (2); RNA processing > mRNA silencing > miRNA pathway > miRNA biogenesis > DCL1-HYL1 miRNA biogenesis complex > component TOUGH (1)
